MapMan bin: RNA biosynthesis > transcriptional regulation > bZIP  transcription factor superfamily
Species: Marchantia polymorpha
Database: MapMan bin assignment (PLAZA 5.0)
Identifier: 15.5.4
Parent bin: RNA biosynthesis > transcriptional regulation
Child terms with annotated genes: RNA biosynthesis > transcriptional regulation > bZIP  transcription factor superfamily > transcription factor (bZIP) (11); RNA biosynthesis > transcriptional regulation > bZIP  transcription factor superfamily > transcription factor (DOG) (1); RNA biosynthesis > transcriptional regulation > bZIP  transcription factor superfamily > transcription factor (HY5) (1); RNA biosynthesis > transcriptional regulation > bZIP  transcription factor superfamily > TGA transcription factor activity (1)

RNA biosynthesis > transcriptional regulation > bZIP  transcription factor superfamily > transcription factor (bZIP) (11):
- Mapoly0016s0098
- Mapoly0019s0040
- Mapoly0130s0030
- Mapoly0012s0172
- Mapoly0034s0126
- Mapoly0007s0056
- Mapoly0072s0050
- Mapoly0046s0102
- Mapoly0069s0009
- Mapoly0015s0005
- Mapoly0737s0001

RNA biosynthesis > transcriptional regulation > bZIP  transcription factor superfamily > transcription factor (DOG) (1):
- Mapoly0002s0029

RNA biosynthesis > transcriptional regulation > bZIP  transcription factor superfamily > transcription factor (HY5) (1):
- Mapoly0001s0021

RNA biosynthesis > transcriptional regulation > bZIP  transcription factor superfamily > TGA transcription factor activity (1):
Mapoly0026s0039
